MapMan bin: RNA processing > RNA surveillance > exosome complex > associated co-factor activities > RNA degradation surveillance factor (SOP1)
Species: Chlamydomonas reinhardtii
Database: MapMan bin assignment (PLAZA 5.0)
Identifier: 16.4.1.2.4
Parent bin: RNA processing > RNA surveillance > exosome complex > associated co-factor activities

Genes assigned to this bin (1):
- CHLRE_03g154900v5 (uncharacterized protein)
